UMP biosynthesis via salvage pathway in Exophiala aquamarina CBS 119918

Class: Pyrimidine metabolism. Proteins placed by automatic annotation (unreviewed entries).

Sub-pathway: UMP from uridine
Step 1 of 1: uridine/cytidine kinase (EC 2.7.1.48). Genes: A1O9_10794 (A0A072NYF2)
  cytidine + ATP = CMP + ADP + H(+) [RHEA:24674]
  uridine + ATP = UMP + ADP + H(+) [RHEA:16825]
